Organism: Oropetium thomaeum
Source: MapMan bin assignment (PLAZA 5.0)

Apoprotein component PsaA (2):
Ot_Un136_gn40131, Ot_Un168_gn40542

Component PsaJ (1):
Ot_Un168_gn40564

Component PsaK (2):
Ot_Un111_gn39994 Ot_Chr7_g27073

Component PsaL (1):
Ot_Chr10_g26476

Component PsaN (1):
Ot_Chr2_g10773

Component PsaO (1):
Ot_Chr6_g08655

Apoprotein component PsaB (2):
Ot_Un136_gn40130, Ot_Un168_gn40541

Component PsaD (1):
Ot_Chr4_g07939

Component PsaE (1):
Ot_Chr7_g26627

Component PsaF (2):
Ot_Chr2_g17254 Ot_Chr4_g07756

Component PsaG (1):
Ot_Chr2_g05554

Component PsaH (1):
Ot_Chr5_g03912

Component PsaI (1):
Ot_Un168_gn40572

MapMan bin: Photosynthesis > photophosphorylation > photosystem I > PS-I complex
Identifier: 1.1.4.2
Parent bin: Photosynthesis > photophosphorylation > photosystem I
Child terms with annotated genes: Photosynthesis > photophosphorylation > photosystem I > PS-I complex > apoprotein component PsaA (2); Photosynthesis > photophosphorylation > photosystem I > PS-I complex > component PsaJ (1); Photosynthesis > photophosphorylation > photosystem I > PS-I complex > component PsaK (2); Photosynthesis > photophosphorylation > photosystem I > PS-I complex > component PsaL (1); Photosynthesis > photophosphorylation > photosystem I > PS-I complex > component PsaN (1); Photosynthesis > photophosphorylation > photosystem I > PS-I complex > component PsaO (1); Photosynthesis > photophosphorylation > photosystem I > PS-I complex > apoprotein component PsaB (2); Photosynthesis > photophosphorylation > photosystem I > PS-I complex > component PsaD (1); Photosynthesis > photophosphorylation > photosystem I > PS-I complex > component PsaE (1); Photosynthesis > photophosphorylation > photosystem I > PS-I complex > component PsaF (2); Photosynthesis > photophosphorylation > photosystem I > PS-I complex > component PsaG (1); Photosynthesis > photophosphorylation > photosystem I > PS-I complex > component PsaH (1); Photosynthesis > photophosphorylation > photosystem I > PS-I complex > component PsaI (1)
